# beta-Alanine metabolism - Siansivirga zeaxanthinifaciens
KEGG pathway sze00410
Organism: Siansivirga zeaxanthinifaciens (Prokaryotes > Bacteria > Bacteroidota > Siansivirga)
Projected from a reference pathway through KEGG orthologs, so not all of it need apply to this organism.
Only part of this genome's gene assignments is listed here.
Class: Metabolism > Metabolism of other amino acids

## Reactions
* beta-Alanine => Pantothenate. ATP + (R)-Pantoate + beta-Alanine <=> AMP + Diphosphate + Pantothenate (R02473, EC 6.3.2.1). Catalysed by pantoate--beta-alanine ligase: AW14_02775.
* L-Aspartate => beta-Alanine. L-Aspartate <=> beta-Alanine + CO2 (R00489, EC 4.1.1.11). Catalysed by aspartate 1-decarboxylase: AW14_02770.
